A KEGG organism pathway
Organism: Quercus suber (cork oak) (Eukaryotes > Plants > Eudicots > Beech family)
Projected from a reference pathway through KEGG orthologs, so not all of it need apply to this organism.

Reaction sequence 1:
1. Ethanolamine => Ethanolamine phosphate. ATP + Ethanolamine <=> ADP + Ethanolamine phosphate (R01468, EC 2.7.1.82). Catalysed by ethanolamine kinase: 112008963; choline/ethanolamine kinase: 112014460, 112017213.
2. Ethanolamine phosphate => CDP-ethanolamine. CTP + Ethanolamine phosphate <=> Diphosphate + CDP-ethanolamine (R02038, EC 2.7.7.14). Catalysed by ethanolamine-phosphate cytidylyltransferase: 112030873, 111984544.
3. CDP-ethanolamine => Phosphatidylethanolamine. CDP-ethanolamine + 1,2-Diacyl-sn-glycerol <=> CMP + Phosphatidylethanolamine (R02057, EC 2.7.8.1). Catalysed by ethanolaminephosphotransferase: 111986610, 112018926.

Reaction sequence 2 (genes listed for only part of it):
1. Choline => Choline phosphate. ATP + Choline <=> ADP + Choline phosphate (R01021, EC 2.7.1.32). Catalysed by choline/ethanolamine kinase: 112014460, 112017213.
2. Choline phosphate => CDP-choline. CTP + Choline phosphate <=> Diphosphate + CDP-choline (R01890, EC 2.7.7.15). Catalysed by choline-phosphate cytidylyltransferase: 112019649, 112028488, 112010911.
3. CDP-choline => Phosphatidylcholine. Reaction R01321. No gene is listed for this step.

Reaction sequence 3 (genes listed for only part of it):
1. Phosphatidate => CDP-diacylglycerol. CTP + Phosphatidate <=> Diphosphate + CDP-diacylglycerol (R01799, EC 2.7.7.41). Catalysed by phosphatidate cytidylyltransferase: 112020372, 112007461.
2. CDP-diacylglycerol => Phosphatidylserine. Reaction R01800. No gene is listed for this step.
3. Phosphatidylserine => Phosphatidylethanolamine. Phosphatidylserine <=> Phosphatidylethanolamine + CO2 (R02055, EC 4.1.1.65). Catalysed by phosphatidylserine decarboxylase: 111995706, 112028034.

Further reactions:
Phosphatidyl-N-methylethanolamine => Phosphatidyl-N-dimethylethanolamine. S-Adenosyl-L-methionine + Phosphatidyl-N-methylethanolamine <=> S-Adenosyl-L-homocysteine + Phosphatidyl-N-dimethylethanolamine (R03424, EC 2.1.1.71). Catalysed by phosphatidyl-N-methylethanolamine N-methyltransferase: 111983170.
Phosphatidyl-N-dimethylethanolamine => Phosphatidylcholine. S-Adenosyl-L-methionine + Phosphatidyl-N-dimethylethanolamine <=> S-Adenosyl-L-homocysteine + Phosphatidylcholine (R01320, EC 2.1.1.71). Catalysed by phosphatidyl-N-methylethanolamine N-methyltransferase: 111983170.
Phosphatidylcholine => Phosphatidate. Phosphatidylcholine + H2O <=> Phosphatidate + Choline (R01310, EC 3.1.4.4). Catalysed by phospholipase D1/2: 111988169, 111997574, 112021013, 112020635, 111994324, 111994327, 111989288, 111989290, 112011837, 112006006, 112022789, 112022796, 112029457, 112037256, 112004455, 112039018, 112027037, 112041165; phospholipase D3/4: 112011614.
Phosphatidate => 1,2-Diacyl-sn-glycerol. Phosphatidate + H2O <=> 1,2-Diacyl-sn-glycerol + Orthophosphate (R02239, EC 3.1.3.4). Catalysed by phosphatidate phosphatase LPIN: 112017540, 112006087; diacylglycerol diphosphate phosphatase / phosphatidate phosphatase: 111988044, 111997727, 111987798, 111997753, 111997756, 112002342.
1,2-Diacyl-sn-glycerol => Phosphatidate. ATP + 1,2-Diacyl-sn-glycerol <=> ADP + Phosphatidate (R02240, EC 2.7.1.107). Catalysed by diacylglycerol kinase (ATP): 112039736, 112004695, 112019046, 112022893, 112004092.
Phosphatidylcholine => Choline phosphate + 1,2-Diacyl-sn-glycerol. Phosphatidylcholine + H2O <=> 1,2-Diacyl-sn-glycerol + Choline phosphate (R01312, EC 3.1.4.3). Catalysed by phospholipase C: 111988892, 112006443, 112004797, 112000659.
Phosphatidylcholine => 1-Acyl-sn-glycero-3-phosphocholine. Phosphatidylcholine + H2O <=> 1-Acyl-sn-glycero-3-phosphocholine + Fatty acid (R01315, EC 3.1.1.4). Catalysed by secretory phospholipase A2: 111993980; TAG lipase / steryl ester hydrolase / phospholipase A2 / LPA acyltransferase: 112030236.
1-Acyl-sn-glycero-3-phosphocholine => Phosphatidylcholine. Acyl-CoA + 1-Acyl-sn-glycero-3-phosphocholine <=> CoA + Phosphatidylcholine (R01318, EC 2.3.1.23). Catalysed by lysophosphatidylcholine acyltransferase / lyso-PAF acetyltransferase: 112012134, 112007263; lysophospholipid acyltransferase: 112003835.
Phosphatidylcholine => 2-Acyl-sn-glycero-3-phosphocholine. Phosphatidylcholine + H2O <=> 2-Acyl-sn-glycero-3-phosphocholine + Fatty acid (R01316, EC 3.1.1.32). Catalysed by phospholipase A1: 112008484, 112038903; phospholipase A1: 111990446, 111984813.
sn-Glycero-3-phosphocholine => sn-Glycerol 3-phosphate + Choline. sn-Glycero-3-phosphocholine + H2O <=> Choline + sn-Glycerol 3-phosphate (R01030, EC 3.1.4.46). Catalysed by glycerophosphoryl diester phosphodiesterase: 111997005, 112003518, 112017679, 111996928; glycerophosphodiester phosphodiesterase: 111994503, 111997110.
sn-Glycerol 3-phosphate <=> Glycerone phosphate. sn-Glycerol 3-phosphate + NAD+ <=> Glycerone phosphate + NADH + H+ (R00842, EC 1.1.1.8). Catalysed by glycerol-3-phosphate dehydrogenase (NAD+): 112009075, 112027354, 111992807, 112006648.
1-Acyl-sn-glycerol 3-phosphate => Phosphatidate. Phosphatidate + CoA <=> 1-Acyl-sn-glycerol 3-phosphate + Acyl-CoA (R02241, EC 2.3.1.51). Catalysed by 1-acyl-sn-glycerol-3-phosphate acyltransferase: 112024249; lysocardiolipin and lysophospholipid acyltransferase: 112011983, 112032485; lysophospholipid acyltransferase: 112003835; lysophosphatidic acid acyltransferase / lysophosphatidylinositol acyltransferase: 112010333, 112003407; TAG lipase / steryl ester hydrolase / phospholipase A2 / LPA acyltransferase: 112030236.
sn-Glycerol 3-phosphate <=> Glycerone phosphate. sn-Glycerol 3-phosphate + FAD <=> Glycerone phosphate + FADH2 (R00848, EC 1.1.5.3). Catalysed by glycerol-3-phosphate dehydrogenase: 112023734.
sn-Glycerol 3-phosphate => 1-Acyl-sn-glycerol 3-phosphate. sn-Glycerol 3-phosphate + Acyl-CoA <=> 1-Acyl-sn-glycerol 3-phosphate + CoA (R00851, EC 2.3.1.15). Catalysed by glycerol-3-phosphate O-acyltransferase: 112012098; glycerol-3-phosphate O-acyltransferase 3/4: 112026237, 112031054; glycerol-3-phosphate acyltransferase: 112010503, 111990154, 112038712, 112028279, 111983156, 112023738, 112034580.
CDP-glycerol => sn-Glycerol 3-phosphate. CDP-glycerol + H2O <=> CMP + sn-Glycerol 3-phosphate (R00855, EC 3.6.1.16). Catalysed by manganese-dependent ADP-ribose/CDP-alcohol diphosphatase: 112033540.
Acyl-CoA + sn-Glycerol 3-phosphate => 2-Acyl-sn-glycerol 3-phosphate. sn-Glycerol 3-phosphate + Acyl-CoA <=> 2-Acyl-sn-glycerol 3-phosphate + CoA (R06872, EC 2.3.1.198). Catalysed by glycerol-3-phosphate acyltransferase: 112010503, 111990154, 112038712, 112028279, 111983156, 112023738, 112034580.
Phosphatidylserine => 2-Acyl-sn-glycero-3-phosphoserine. Phosphatidylserine + H2O <=> 2-Acyl-sn-glycero-3-phosphoserine + Fatty acid (R04034, EC 3.1.1.32). Catalysed by phospholipase A1: 112008484, 112038903; phospholipase A1: 111990446, 111984813.
2-Acyl-sn-glycero-3-phosphocholine => sn-Glycero-3-phosphocholine. 2-Acyl-sn-glycero-3-phosphocholine + H2O <=> sn-Glycero-3-phosphocholine + Fatty acid (R02747, EC 3.1.1.5). Catalysed by lysophospholipase II: 111994221, 112027173, 112032749.
Phosphatidylethanolamine => Phosphatidate. Phosphatidylethanolamine + H2O <=> Ethanolamine + Phosphatidate (R02051, EC 3.1.4.4). Catalysed by phospholipase D1/2: 111988169, 111997574, 112021013, 112020635, 111994324, 111994327, 111989288, 111989290, 112011837, 112006006, 112022789, 112022796, 112029457, 112037256, 112004455, 112039018, 112027037, 112041165; phospholipase D3/4: 112011614.
Phosphatidylethanolamine => Ethanolamine phosphate + 1,2-Diacyl-sn-glycerol. Phosphatidylethanolamine + H2O <=> 1,2-Diacyl-sn-glycerol + Ethanolamine phosphate (R02052, EC 3.1.4.3). Catalysed by phospholipase C: 111988892, 112006443, 112004797, 112000659.
Ethanolamine phosphate => N-Methylethanolamine phosphate. S-Adenosyl-L-methionine + Ethanolamine phosphate <=> S-Adenosyl-L-homocysteine + N-Methylethanolamine phosphate (R02037, EC 2.1.1.103). Catalysed by phosphoethanolamine N-methyltransferase: 111993321, 111993336.
N-Methylethanolamine phosphate => Phosphodimethylethanolamine. S-Adenosyl-L-methionine + N-Methylethanolamine phosphate <=> S-Adenosyl-L-homocysteine + Phosphodimethylethanolamine (R06868, EC 2.1.1.103). Catalysed by phosphoethanolamine N-methyltransferase: 111993321, 111993336.
Phosphodimethylethanolamine => Choline phosphate. S-Adenosyl-L-methionine + Phosphodimethylethanolamine <=> S-Adenosyl-L-homocysteine + Choline phosphate (R06869, EC 2.1.1.103). Catalysed by phosphoethanolamine N-methyltransferase: 111993321, 111993336.
Phosphatidylethanolamine => 1-Acyl-sn-glycero-3-phosphoethanolamine. Phosphatidylethanolamine + H2O <=> 1-Acyl-sn-glycero-3-phosphoethanolamine + Fatty acid (R02053, EC 3.1.1.4). Catalysed by secretory phospholipase A2: 111993980; TAG lipase / steryl ester hydrolase / phospholipase A2 / LPA acyltransferase: 112030236.
sn-Glycero-3-phosphoethanolamine => Ethanolamine + sn-Glycerol 3-phosphate. sn-Glycero-3-phosphoethanolamine + H2O <=> Ethanolamine + sn-Glycerol 3-phosphate (R01470, EC 3.1.4.46). Catalysed by glycerophosphoryl diester phosphodiesterase: 111997005, 112003518, 112017679, 111996928; glycerophosphodiester phosphodiesterase: 111994503, 111997110.
1-Acyl-sn-glycero-3-phosphoethanolamine => Phosphatidylethanolamine. Phosphatidylethanolamine + CoA <=> 1-Acyl-sn-glycero-3-phosphoethanolamine + Acyl-CoA (R04480, EC 2.3.1.23). Catalysed by lysophospholipid acyltransferase: 112003835.
Phosphatidylethanolamine => 2-Acyl-sn-glycero-3-phosphoethanolamine. Phosphatidylethanolamine + H2O <=> 2-Acyl-sn-glycero-3-phosphoethanolamine + Fatty acid (R02054, EC 3.1.1.32). Catalysed by phospholipase A1: 112008484, 112038903; phospholipase A1: 111990446, 111984813.
2-Acyl-sn-glycero-3-phosphoethanolamine => sn-Glycero-3-phosphoethanolamine. 2-Acyl-sn-glycero-3-phosphoethanolamine + H2O <=> Fatty acid + sn-Glycero-3-phosphoethanolamine (R03417, EC 3.1.1.5). Catalysed by lysophospholipase II: 111994221, 112027173, 112032749.
Phosphatidylethanolamine => Phosphatidylserine. Phosphatidylethanolamine + L-Serine <=> Phosphatidylserine + Ethanolamine (R07376, EC 2.7.8.29). Catalysed by phosphatidylserine synthase 2: 112004669.
CDP-diacylglycerol => Phosphatidylglycerophosphate. CDP-diacylglycerol + sn-Glycerol 3-phosphate <=> CMP + Phosphatidylglycerophosphate (R01801, EC 2.7.8.5). Catalysed by CDP-diacylglycerol---glycerol-3-phosphate 3-phosphatidyltransferase: 112015815.
Phosphatidylglycerophosphate => Phosphatidylglycerol. Phosphatidylglycerophosphate + H2O <=> Phosphatidylglycerol + Orthophosphate (R02029, EC 3.1.3.27). Catalysed by phosphatidylglycerophosphatase: 111990163.
Phosphatidylglycerol => 1,2-Diacyl-sn-glycerol + 1,2-Diacyl-sn-glycerol. Phosphatidylglycerol + H2O <=> 1,2-Diacyl-sn-glycerol + sn-Glycerol 3-phosphate (R02027, EC 3.1.4.3). Catalysed by phospholipase C: 111988892, 112006443, 112004797, 112000659.
CDP-diacylglycerol + Phosphatidylglycerol => Cardiolipin. Phosphatidylglycerol + CDP-diacylglycerol <=> Cardiolipin + CMP (R02030, EC 2.7.8.41). Catalysed by cardiolipin synthase (CMP-forming): 112018422.
Monolysocardiolipin => Cardiolipin. Acyl-CoA + Monolysocardiolipin <=> CoA + Cardiolipin (R09037, EC 2.3.1.-). Catalysed by monolysocardiolipin acyltransferase: 112026313, 111995172, 112028972; lysocardiolipin and lysophospholipid acyltransferase: 112011983, 112032485.
CDP-diacylglycerol => 1-Phosphatidyl-D-myo-inositol. CDP-diacylglycerol + myo-Inositol <=> CMP + 1-Phosphatidyl-D-myo-inositol (R01802, EC 2.7.8.11). Catalysed by CDP-diacylglycerol--inositol 3-phosphatidyltransferase: 111994531.
1-Acylglycerophosphoinositol => 1-Phosphatidyl-D-myo-inositol. Acyl-CoA + 1-Acylglycerophosphoinositol <=> CoA + 1-Phosphatidyl-D-myo-inositol (R09034, EC 2.3.1.-). Catalysed by lysocardiolipin and lysophospholipid acyltransferase: 112011983, 112032485; lysophospholipid acyltransferase: 112003835; lysophosphatidic acid acyltransferase / lysophosphatidylinositol acyltransferase: 112010333, 112003407.
1-Acyl-sn-glycero-3-phosphoserine => Phosphatidylserine. Acyl-CoA + 1-Acyl-sn-glycero-3-phosphoserine <=> CoA + Phosphatidylserine (R09035, EC 2.3.1.-). Catalysed by lysophospholipid acyltransferase: 112003835.
1-Acyl-sn-glycero-3-phosphoglycerol => Phosphatidylglycerol. Acyl-CoA + 1-Acyl-sn-glycero-3-phosphoglycerol <=> CoA + Phosphatidylglycerol (R09036, EC 2.3.1.-). Catalysed by lysophosphatidylcholine acyltransferase / lyso-PAF acetyltransferase: 112012134, 112007263; lysocardiolipin and lysophospholipid acyltransferase: 112011983, 112032485; lysophospholipid acyltransferase: 112003835.
L-Serine => Ethanolamine. L-Serine <=> Ethanolamine + CO2 (R12757, EC 4.1.1.-). Catalysed by serine decarboxylase: 112021093, 111999309.

The pathway described above: Glycerophospholipid metabolism - Quercus suber (cork oak)
KEGG pathway qsu00564
Class: Metabolism > Lipid metabolism

Modules complete in this genome:
Phosphatidylethanolamine (PE) biosynthesis, ethanolamine => PE (M00092)
